Interleukin-3, Interleukin-5 and GM-CSF signaling

Organism: Danio rerio
Source: Reactome R-DRE-512988; GO: cytokine-mediated signaling pathway (GO:0019221)

Inferred computationally, by protein orthology, from the curated human pathway; names of forms and residue numbers follow that pathway's proteins.

PMID: 1590989, 19819937, 8007942, 10851052, 18692472, 19436055, 11312115, 9766809, 10450743, 9794243, 7567993, 7896837

Parent pathway: Signaling by Interleukins
Contains the pathways:
- Regulation of signaling by CBL

Genes (sub-pathways included) (15): cbl, crk, crkl, fynb, grb2a, grb2b, hck, pik3ca, pik3cb, pik3cd, pik3r1, pik3r2, pik3r3a, syk, yes1